5-phospho-alpha-D-ribose 1-diphosphate biosynthesis in Halobacterium jilantaiense

Class: Metabolic intermediate biosynthesis. Proteins placed by automatic annotation (unreviewed entries).

Sub-pathway: 5-phospho-alpha-D-ribose 1-diphosphate from D-ribose 5-phosphate (route I)
Step 1 of 1: ribose-phosphate diphosphokinase (EC 2.7.6.1). Genes: prs (SAMN04487945_2053, A0A1I0PX82)
  D-ribose 5-phosphate + ATP = 5-phospho-alpha-D-ribose 1-diphosphate + AMP + H(+) [RHEA:15609]
